# Carbohydrate metabolism > oligosaccharide metabolism > galactinol synthase

Organism: Brassica oleracea
Source: MapMan bin assignment (PLAZA 5.0)

Genes assigned to this bin (10):
- BolC1t03661H
- BolC4t21708H
- BolC4t28747H
- BolC8t48655H
- BolC8t51490H
- BolC8t52487H
- BolC8t52750H
- BolC9t55089H
- BolC9t55090H
- BolC9t55305H

Identifier: 3.4.1
Parent bin: Carbohydrate metabolism > oligosaccharide metabolism
